Serine biosynthesis in Thalassotalea crassostreae LPB0090

Genome GCF_001831495.1 (Gammaproteobacteria); 4 of 4 orthologous groups present.

- SerA, Phosphoglycerate dehydrogenase (COG0111; EC 1.1.1.95): LT090_RS04740 (WP_068546778.1, 409 aa), LT090_RS12435 (WP_068545654.1, 393 aa)
  (2R)-3-phosphoglycerate + NAD(+) = 3-phosphooxypyruvate + NADH + H(+)
- SerC, Phosphoserine aminotransferase (COG1932; EC 2.6.1.52): LT090_RS06940 (WP_068545209.1, 361 aa)
  (1) O-phospho-L-serine + 2-oxoglutarate = 3-phosphooxypyruvate + L-glutamate. (2) 4-(phosphooxy)-L-threonine + 2-oxoglutarate = (R)-3-hydroxy-2-oxo-4-phosphooxybutanoate + L-glutamate
- SerB, Phosphoserine phosphatase (COG0560; EC 3.1.3.3): LT090_RS12910 (WP_226996483.1, 347 aa), LT090_RS15805 (WP_068544496.1, 331 aa)
  (1) O-phospho-L-serine + H2O = L-serine + phosphate. (2) O-phospho-D-serine + H2O = D-serine + phosphate
- GlyA, Glycine/serine hydroxymethyltransferase (COG0112; EC 2.1.2.1): LT090_RS12755 (WP_068545596.1, 418 aa)
  (6R)-5,10-methylene-5,6,7,8-tetrahydrofolate + glycine + H2O = (6S)-5,6,7,8-tetrahydrofolate + L-serine
